Tetrahydrofolate interconversion in Iodobacter ciconiae

Class: One-carbon metabolism. Proteins placed by automatic annotation (unreviewed entries).

Member: glycine hydroxymethyltransferase (EC 2.1.2.1). Genes: glyA (EJO50_07365, A0A3S8ZS45)
  (6R)-5,10-methylene-5,6,7,8-tetrahydrofolate + glycine + H2O = (6S)-5,6,7,8-tetrahydrofolate + L-serine [RHEA:15481]
Member: methylenetetrahydrofolate reductase (NADH) (EC 1.5.1.54); methylenetetrahydrofolate reductase [NAD(P)H] (EC 1.5.1.20). Genes: metF (EJO50_15475, A0A3S8ZW65)
  (6S)-5-methyl-5,6,7,8-tetrahydrofolate + NAD(+) = (6R)-5,10-methylene-5,6,7,8-tetrahydrofolate + NADH + H(+) [RHEA:19821]
Member: methylenetetrahydrofolate dehydrogenase (NADP(+)) (EC 1.5.1.5); methenyltetrahydrofolate cyclohydrolase (EC 3.5.4.9). Genes: folD (EJO50_15660, A0A3S8ZW96)
  (6R)-5,10-methylene-5,6,7,8-tetrahydrofolate + NADP(+) = (6R)-5,10-methenyltetrahydrofolate + NADPH [RHEA:22812]
  (6R)-5,10-methenyltetrahydrofolate + H2O = (6R)-10-formyltetrahydrofolate + H(+) [RHEA:23700]
